Organism: Mus musculus (translated from human by orthology)
Evidence: text mining, prediction, high-throughput screens or automatic expansion of pathway diagrams; not curated as such by hand

Text-mined or predicted regulation:
- Transcription factors without a cited paper, each regulates transcription of [this gene product]: Cebpa, Ctcf, Egr1, Epas1, Esr1, Ets1, Gata3, Hnf4a, Tal1, Tfap2c [PAZAR, DoRothEA confidence D]; Cebpz [ReMap, DoRothEA confidence D]; Fos, Foxa1 [ENCODE-proximal, PAZAR, DoRothEA confidence D]; Irf3, Sp2 [ENCODE-proximal, ReMap, DoRothEA confidence D]; Nfya, Sp1 [ENCODE-proximal]

Target: Naif1
Identifier: Q6PFD7
Protein name: Nuclear apoptosis-inducing factor 1